Organism: Klebsiella pneumoniae sub pneumoniae MGH 78578 ATCC 700721, genome GCF_000016305.1 (Gammaproteobacteria); 12 of 18 orthologous groups of one pathway present.

- GlpA, Glycerol-3-phosphate dehydrogenase (COG0578; EC 1.1.5.3): KPN_RS14215 (WP_015958751.1, 540 aa), KPN_RS20485 (WP_015959098.1, 502 aa)
  a quinone + sn-glycerol 3-phosphate = dihydroxyacetone phosphate + a quinol
- GpsA, Glycerol-3-phosphate dehydrogenase (COG0240; EC 1.1.1.94): KPN_RS21330 (WP_002922427.1, 339 aa)
  (1) sn-glycerol 3-phosphate + NAD(+) = dihydroxyacetone phosphate + NADH + H(+). (2) sn-glycerol 3-phosphate + NADP(+) = dihydroxyacetone phosphate + NADPH + H(+)
- DAK1, Dihydroxyacetone kinase (COG2376; EC 2.7.1.29;EC 2.7.1.121): KPN_RS18940 (WP_002917682.1, 356 aa), KPN_RS18945 (WP_004181378.1, 210 aa), KPN_RS18955 (WP_004900760.1, 549 aa)
  dihydroxyacetone + ATP = dihydroxyacetone phosphate + ADP + H(+); dihydroxyacetone + phosphoenolpyruvate = dihydroxyacetone phosphate + pyruvate
- GldA, Glycerol dehydrogenase (COG0371; EC 1.1.1.6): KPN_RS03345 (WP_012068433.1, 362 aa), KPN_RS18930 (WP_002917681.1, 365 aa), KPN_RS22860 (WP_015959214.1, 367 aa)
  glycerol + NAD(+) = dihydroxyacetone + NADH + H(+)
- Idi, Isopentenyldiphosphate isomerase (COG1443; EC 5.3.3.2): KPN_RS14430 (WP_002913197.1, 183 aa), KPN_RS17785 (WP_002916298.1, 184 aa)
  isopentenyl diphosphate = dimethylallyl diphosphate
- LldD, Isopentenyl-diphosphate delta-isomerase (COG1304; EC 5.3.3.2): KPN_RS11555 (WP_004151846.1, 394 aa), KPN_RS21315 (WP_002922420.1, 394 aa)
  isopentenyl diphosphate = dimethylallyl diphosphate
- Dxr, 1-deoxy-D-xylulose 5-phosphate reductoisomerase (COG0743; EC 1.1.1.267): KPN_RS01005 (WP_011977678.1, 400 aa)
  2-C-methyl-D-erythritol 4-phosphate + NADP(+) = 1-deoxy-D-xylulose 5-phosphate + NADPH + H(+)
- IspA, Geranylgeranyl pyrophosphate synthase (COG0142; EC 2.5.1.10): KPN_RS01995 (WP_004144656.1, 299 aa), KPN_RS19485 (WP_004144907.1, 323 aa)
  isopentenyl diphosphate + (2E)-geranyl diphosphate = (2E,6E)-farnesyl diphosphate + diphosphate
- IspD, 2-C-methyl-D-erythritol 4-phosphate cytidylyltransferase (COG1211; EC 2.7.7.60): KPN_RS16655 (WP_009485534.1, 236 aa)
  2-C-methyl-D-erythritol 4-phosphate + CTP + H(+) = 4-CDP-2-C-methyl-D-erythritol + diphosphate
- IspE, 4-diphosphocytidyl-2-C-methyl-D-erythritol 2-phosphate synthase (COG1947; EC 2.7.1.148): KPN_RS12060 (WP_004898981.1, 282 aa)
  4-CDP-2-C-methyl-D-erythritol + ATP = 4-CDP-2-C-methyl-D-erythritol 2-phosphate + ADP + H(+)
- IspF, 2-C-methyl-D-erythritol 2,4-cyclodiphosphate synthase (COG0245; EC 4.6.1.12): KPN_RS16650 (WP_004181093.1, 159 aa)
  4-CDP-2-C-methyl-D-erythritol 2-phosphate = 2-C-methyl-D-erythritol 2,4-cyclic diphosphate + CMP
- IspG, 4-hydroxy-3-methylbut-2-enyl diphosphate synthase IspG/GcpE (COG0821; EC 1.17.7.1;EC 1.17.7.3): KPN_RS15275 (WP_002913892.1, 373 aa)
  (2E)-4-hydroxy-3-methylbut-2-enyl diphosphate + 2 oxidized [2Fe-2S]-[ferredoxin] + H2O = 2-C-methyl-D-erythritol 2,4-cyclic diphosphate + 2 reduced [2Fe-2S]-[ferredoxin] + H(+); (2E)-4-hydroxy-3-methylbut-2-enyl diphosphate + oxidized [flavodoxin] + H2O + 2 H(+) = 2-C-methyl-D-erythritol 2,4-cyclic diphosphate + reduced [flavodoxin]
Not found in this genome: PksG (COG3425), HMG1 (COG1257), ERG12 (COG1577), ERG8 (COG3890), MVD1 (COG3407), IspH (COG0761)

Pathway or system: Isoprenoid biosynthesis.
